Pathway: RNA degradation - Corynebacterium pseudopelargi
KEGG pathway cpso03018
Organism: Corynebacterium pseudopelargi (Prokaryotes > Bacteria > Actinomycetota > Corynebacterium)
The steps and any description are KEGG's general ones. This genome's genes are matched to them by orthology.
Class: Genetic Information Processing > Folding, sorting and degradation

Genes
* rng (CPPEL_02710): Ribonuclease G [K08300; EC 3.1.26.12]
* eno (CPPEL_07545): Enolase [K01689; EC 4.2.1.11]
* pnp (CPPEL_04740): Polyribonucleotide nucleotidyltransferase [K00962; EC 2.7.7.8]
* deaD (CPPEL_07035): ATP-dependent RNA helicase DeaD [K05592; EC 5.6.2.7]
* CPPEL_06840: hypothetical protein [K03628]
* CPPEL_04760: Putative ribonuclease J [K12574; EC 3.1.-.-]
* dnaK1 (CPPEL_01165): Chaperone protein DnaK [K04043]
* dnaK2 (CPPEL_01560): Chaperone protein DnaK [K04043]
* groL1 (CPPEL_01465): 60 kDa chaperonin 1 [K04077; EC 5.6.1.7]
* groL2 (CPPEL_09120): 60 kDa chaperonin 1 [K04077; EC 5.6.1.7]
* CPPEL_01470: Polyphosphate kinase 2 (PPK2) [K22468; EC 2.7.4.34]
* CPPEL_07690: Polyphosphate kinase 2 (PPK2) [K22468; EC 2.7.4.34]
* cca (CPPEL_11160): CCA-adding enzyme [K00970; EC 2.7.7.19]
